D-alanine biosynthesis in Desulfitobacterium metallireducens DSM 15288

Class: Amino-acid biosynthesis. Proteins placed by automatic annotation (unreviewed entries).

Sub-pathway: D-alanine from L-alanine
Step 1 of 1: alanine racemase (EC 5.1.1.1). Genes: DESME_04125 (W0EAU4)
  L-alanine = D-alanine [RHEA:20249]
